Organism: Petunia axillaris
Source: MapMan bin assignment (PLAZA 5.0)

Genes assigned to this bin (2):
- Peaxi162Scf00314g00629
- Peaxi162Scf00842g00331

MapMan bin: Protein biosynthesis > aminoacyl-tRNA synthetase activities > glycine-tRNA ligase
Identifier: 17.2.9
Parent bin: Protein biosynthesis > aminoacyl-tRNA synthetase activities
